# Tyrosine metabolism - Photobacterium damselae subsp. damselae
KEGG pathway pds00350
Organism: Photobacterium damselae subsp. damselae (Prokaryotes > Bacteria > other Gammaproteobacteria > Photobacterium)
The steps and any description are KEGG's general ones. This genome's genes are matched to them by orthology.
Class: Metabolism > Amino acid metabolism

Reactions
* L-Tyrosine <=> 3-(4-Hydroxyphenyl)pyruvate. L-Tyrosine + 2-Oxoglutarate <=> 3-(4-Hydroxyphenyl)pyruvate + L-Glutamate (R00734, EC 2.6.1.1, 2.6.1.57, 2.6.1.9). Catalysed by aspartate aminotransferase: CAY62_16590; histidinol-phosphate aminotransferase: CAY62_04335; aromatic-amino-acid transaminase: CAY62_05270.
* Succinate semialdehyde => Succinate. Succinate semialdehyde + NAD+ + H2O <=> Succinate + NADH + H+ (R00713, EC 1.2.1.16). Catalysed by succinate-semialdehyde dehydrogenase / glutarate-semialdehyde dehydrogenase: gabD (CAY62_08580).
* Succinate semialdehyde => Succinate. Succinate semialdehyde + NADP+ + H2O <=> Succinate + NADPH + H+ (R00714, EC 1.2.1.16, 1.2.1.79). Catalysed by succinate-semialdehyde dehydrogenase / glutarate-semialdehyde dehydrogenase: gabD.
* 3,4-Dihydroxyphenylethyleneglycol <=> 3,4-Dihydroxymandelaldehyde. 3,4-Dihydroxyphenylethyleneglycol + NAD+ <=> 3,4-Dihydroxymandelaldehyde + NADH + H+ (R04880, EC 1.1.1.1). Catalysed by S-(hydroxymethyl)glutathione dehydrogenase / alcohol dehydrogenase: CAY62_02975; acetaldehyde dehydrogenase / alcohol dehydrogenase: CAY62_04395; alcohol dehydrogenase: CAY62_04670, CAY62_14620.
